MapMan bin: Protein modification > phosphorylation > protein tyrosine phosphatase (PTP) superfamily > PTP phosphatase (LMW)
Species: Vaccinium macrocarpon
Database: MapMan bin assignment (PLAZA 5.0)
Identifier: 18.4.24.2
Parent bin: Protein modification > phosphorylation > protein tyrosine phosphatase (PTP) superfamily

Genes assigned to this bin (1):
- vmacro03292
